MapMan bin: Lipid metabolism > lipid degradation > fatty acid degradation > glyoxylate cycle > malate synthase
Species: Tarenaya hassleriana
Database: MapMan bin assignment (PLAZA 5.0)
Identifier: 5.7.3.6.4
Parent bin: Lipid metabolism > lipid degradation > fatty acid degradation > glyoxylate cycle

Genes assigned to this bin (1):
- THA.LOC104825008
